One subsystem of EMBL GEMs Clostridium amylolyticum DSM 21864, a genome-scale metabolic model of Clostridium amylolyticum DSM 21864: 14 reactions and 20 genes.
The model file names no subsystems; reactions are grouped by the subsystem or pathway that their identifiers have in BiGG, VMH, KEGG or MetaCyc, so a group may be only a fragment of its pathway.

1. 3-deoxy-D-arabino-heptulosonate 7-phosphate synthetase, EC 2.5.1.54
   D-Erythrose 4-phosphate + H2O + Phosphoenolpyruvate -> 2-Dehydro-3-deoxy-D-arabino-heptonate 7-phosphate + Phosphate  (cytosol)
   Genes: WP_073009414.1

2. 3-dehydroquinate synthase, EC 4.2.3.4
   2-Dehydro-3-deoxy-D-arabino-heptonate 7-phosphate -> 3-Dehydroquinate + Phosphate  (cytosol)
   Genes: WP_073009416.1 or WP_083599947.1

3. 3-dehydroquinate dehydratase, irreversible, EC 4.2.1.10
   3-Dehydroquinate -> 3-Dehydroshikimate + H2O  (cytosol)
   Genes: WP_073009374.1

4. Shikimate dehydrogenase, EC 1.1.1.282
   3-Dehydroshikimate + H+ + Nicotinamide adenine dinucleotide phosphate - reduced <-> Nicotinamide adenine dinucleotide phosphate + Shikimate  (cytosol)
   Genes: WP_073004754.1

5. Shikimate kinase, EC 2.7.1.71
   ATP + Shikimate -> ADP + H+ + Shikimate 5-phosphate  (cytosol)
   Genes: WP_083599947.1

6. 3-phosphoshikimate 1-carboxyvinyltransferase, EC 2.5.1.19
   Phosphoenolpyruvate + Shikimate 5-phosphate <-> 5-O-(1-Carboxyvinyl)-3-phosphoshikimate + Phosphate  (cytosol)
   Genes: WP_073011955.1

7. Chorismate synthase, EC 4.2.3.5
   5-O-(1-Carboxyvinyl)-3-phosphoshikimate -> Chorismate + Phosphate  (cytosol)
   Genes: WP_073011114.1

8. Chorismate mutase, EC 5.4.99.5
   Chorismate -> Prephenate  (cytosol)
   Genes: WP_073004970.1 or WP_073005306.1 or WP_073009414.1

9. Prephenate dehydratase, EC 4.2.1.91
   H+ + Prephenate -> CO2 + H2O + Phenylpyruvate  (cytosol)

10. Indolepyruvate ferredoxin oxidoreductase (phenylpyvurate)
   Coenzyme A + Phenylpyruvate + Ferredoxin (oxidized form 4:2) <-> CO2 + H+ + Phenylacetyl-CoA + Ferredoxin (reduced form 4:2)  (cytosol)
   Genes: (WP_073009498.1 and WP_073009500.1) or (WP_073007047.1 and WP_073007048.1 and WP_073007049.1 and WP_073007051.1)

11. Indolepyruvate ferredoxin oxidoreductase (hydroxyphenylpyvurate)
   3-(4-Hydroxyphenyl)pyruvate + Coenzyme A + Ferredoxin (oxidized form 4:2) <-> CO2 + H+ + 4 Hydroxyphenylacetyl CoA C29H42N7O18P3S + Ferredoxin (reduced form 4:2)  (cytosol)
   Genes: (WP_073009498.1 and WP_073009500.1) or (WP_073007047.1 and WP_073007048.1 and WP_073007049.1 and WP_073007051.1)

12. Indolepyruvate ferredoxin oxidoreductase
   Coenzyme A + Indolepyruvate + Ferredoxin (oxidized form 4:2) <-> CO2 + H+ + Ferredoxin (reduced form 4:2) + S-2-(indol-3-yl)acetyl-CoA  (cytosol)
   Genes: (WP_073009498.1 and WP_073009500.1) or (WP_073007047.1 and WP_073007048.1 and WP_073007049.1 and WP_073007051.1)

13. Phenylalanine transaminase, EC 2.6.1.9
   2-Oxoglutarate + L-Phenylalanine <-> L-Glutamate + Phenylpyruvate  (cytosol)
   Genes: WP_073004942.1 or WP_073004962.1 or WP_073006691.1 or WP_073006888.1 or WP_073009578.1

14. Tyrosine transaminase, EC 2.6.1.1, 2.6.1.5, 2.6.1.57
   2-Oxoglutarate + L-Tyrosine <-> 3-(4-Hydroxyphenyl)pyruvate + L-Glutamate  (cytosol)
   Genes: WP_073004942.1 or WP_073006691.1 or WP_073009578.1

Genes: WP_073004970.1, WP_073005306.1, WP_073009414.1, WP_073011114.1, WP_073009416.1, WP_083599947.1, WP_073009374.1, WP_073009498.1, WP_073009500.1, WP_073007047.1, WP_073007048.1, WP_073007049.1, WP_073007051.1, WP_073004942.1, WP_073004962.1, WP_073006691.1, WP_073006888.1, WP_073009578.1, WP_073011955.1, WP_073004754.1

Subsystem: Tyrosine, Tryptophan, and Phenylalanine Metabolism